Purine and Pyrimidine Biosynthesis in Moraxella lincolnii CCUG 9405
Subsystem of EMBL GEMs Moraxella lincolnii CCUG 9405, a genome-scale metabolic model of Moraxella lincolnii CCUG 9405. It holds 21 reactions and 18 genes.
The model file names no subsystems; reactions are grouped by the subsystem or pathway that their identifiers have in BiGG, VMH, KEGG or MetaCyc, so a group may be only a fragment of its pathway.

- L-Aspartate + GTP + IMP -> N6-(1,2-Dicarboxyethyl)-AMP + GDP + 2 H+ + Phosphate in the cytosol. Adenylosuccinate synthase (EC 6.3.4.4), encoded by WP_078306840.1.
- N6-(1,2-Dicarboxyethyl)-AMP <-> AMP + Fumarate in the cytosol. Adenylsuccinate lyase (EC 4.3.2.2), encoded by WP_078306640.1.
- (S)-2-[5-Amino-1-(5-phospho-D-ribosyl)imidazole-4-carboxamido]succinate <-> 5-Amino-1-(5-Phospho-D-ribosyl)imidazole-4-carboxamide + Fumarate in the cytosol. Adenylosuccinate lyase (EC 4.3.2.2), encoded by WP_078306640.1.
- 10-Formyltetrahydrofolate + 5-Amino-1-(5-Phospho-D-ribosyl)imidazole-4-carboxamide <-> 5-Formamido-1-(5-phospho-D-ribosyl)imidazole-4-carboxamide + 5,6,7,8-Tetrahydrofolate in the cytosol. Phosphoribosylaminoimidazolecarboxamide formyltransferase (EC 2.1.2.3), encoded by WP_078306598.1.
- H2O + IMP <-> 5-Formamido-1-(5-phospho-D-ribosyl)imidazole-4-carboxamide in the cytosol. IMP cyclohydrolase (EC 3.5.4.10), encoded by WP_078306598.1.
- 10-Formyltetrahydrofolate + N1-(5-Phospho-D-ribosyl)glycinamide <-> N2-Formyl-N1-(5-phospho-D-ribosyl)glycinamide + H+ + 5,6,7,8-Tetrahydrofolate in the cytosol. Phosphoribosylglycinamide formyltransferase (EC 2.1.2.2), encoded by WP_078306090.1.
- ATP + N2-Formyl-N1-(5-phospho-D-ribosyl)glycinamide + L-Glutamine + H2O -> ADP + 2-(Formamido)-N1-(5-phospho-D-ribosyl)acetamidine + L-Glutamate + H+ + Phosphate in the cytosol. Phosphoribosylformylglycinamidine synthase (EC 6.3.5.3), encoded by WP_078307488.1.
- ATP + 2-(Formamido)-N1-(5-phospho-D-ribosyl)acetamidine -> ADP + 5-amino-1-(5-phospho-D-ribosyl)imidazole + 2 H+ + Phosphate in the cytosol. Phosphoribosylaminoimidazole synthase (EC 6.3.3.1), encoded by WP_078306091.1.
- L-Aspartate + Carbamoyl phosphate -> N-Carbamoyl-L-aspartate + H+ + Phosphate in the cytosol. Aspartate carbamoyltransferase (EC 2.1.3.2), encoded by WP_078306648.1.
- (S)-Dihydroorotate + H2O <-> N-Carbamoyl-L-aspartate + H+ in the cytosol. Dihydroorotase (EC 3.5.2.3), encoded by WP_078307016.1 or WP_078308232.1.
- ATP + L-Glutamine + H2O + UTP -> ADP + CTP + L-Glutamate + 2 H+ + Phosphate in the cytosol. CTP synthase (glutamine) (EC 6.3.4.2), encoded by WP_078307964.1.
- (S)-Dihydroorotate + Ubiquinone-8 -> Orotate + Ubiquinol-8 in the cytosol. Dihydoorotic acid dehydrogenase (quinone8), encoded by WP_078306697.1.
- Orotidine 5'-phosphate + Diphosphate <-> Orotate + 5-Phospho-alpha-D-ribose 1-diphosphate in the cytosol. Orotate phosphoribosyltransferase (EC 2.4.2.10), encoded by WP_078307648.1.
- L-Glutamine + H2O + 5-Phospho-alpha-D-ribose 1-diphosphate -> L-Glutamate + Diphosphate + 5-Phospho-beta-D-ribosylamine in the cytosol. Glutamine phosphoribosyldiphosphate amidotransferase (EC 2.4.2.14), encoded by WP_078306699.1.
- ATP + Glycine + 5-Phospho-beta-D-ribosylamine <-> ADP + N1-(5-Phospho-D-ribosyl)glycinamide + H+ + Phosphate in the cytosol. Phosphoribosylglycinamide synthase (EC 6.3.4.13), encoded by WP_078306665.1.
- (S)-Dihydroorotate + Menaquinone 8 -> Menaquinol 8 + Orotate in the cytosol. Dihydroorotic acid (menaquinone-8), encoded by WP_078306697.1.
- (S)-Dihydroorotate + O2 -> Hydrogen peroxide + Orotate in the cytosol. Dihydoorotic acid dehydrogenase  irreversible (EC 1.3.99.11), encoded by WP_078306697.1.
- H2O + IMP + NAD+ -> H+ + NADH + Xanthosine 5'-phosphate in the cytosol. IMP dehydrogenase (EC 1.1.1.205), encoded by WP_078306281.1.
- ATP + L-Glutamine + H2O + Xanthosine 5'-phosphate -> AMP + L-Glutamate + GMP + 2 H+ + Diphosphate in the cytosol. GMP synthase (EC 6.3.5.2), encoded by WP_078306423.1.
- H+ + Orotidine 5'-phosphate -> CO2 + UMP in the cytosol. Orotidine-5'-phosphate decarboxylase (EC 4.1.1.23), encoded by WP_078307032.1.
- 5-amino-1-(5-phospho-D-ribosyl)imidazole-4-carboxylate + L-Aspartate + ATP -> (S)-2-[5-Amino-1-(5-phospho-D-ribosyl)imidazole-4-carboxamido]succinate + ADP + H+ + Phosphate in the cytosol. Phosphoribosylaminoimidazolesuccinocarboxamide synthase (EC 6.3.2.6), encoded by WP_078307458.1.